Organism: Oryza brachyantha
Source: MapMan bin assignment (PLAZA 5.0)

Component (3):
- OB03G40880
- LOC102701200 (transmembrane emp24 domain-containing protein p24beta2-like)
- LOC102702031 (transmembrane emp24 domain-containing protein p24beta2-like)

Component (7):
LOC102699879, LOC102700405, LOC102703379, LOC102708741, LOC102713278, LOC102717224, OB08G24830

MapMan bin: Vesicle trafficking > ER export trafficking > protein cargo receptor activities > P24 GPI-anchor protein cargo receptor complex
Identifier: 22.1.2.1
Parent bin: Vesicle trafficking > ER export trafficking > protein cargo receptor activities
Child terms with annotated genes: Vesicle trafficking > ER export trafficking > protein cargo receptor activities > P24 GPI-anchor protein cargo receptor complex > component p24-beta (3); Vesicle trafficking > ER export trafficking > protein cargo receptor activities > P24 GPI-anchor protein cargo receptor complex > component p24-delta (7)
